Organism: Aspergillus tanneri. Proteins placed by automatic annotation (unreviewed entries).

Sub-pathway: protoheme from protoporphyrin-IX
Step 1 of 1: protoporphyrin ferrochelatase (EC 4.98.1.1). Genes: EYZ11_006482 (A0A4S3JFR9)
  heme b + 2 H(+) = protoporphyrin IX + Fe(2+) [RHEA:22584]

Pathway: protoheme biosynthesis (porphyrin-containing compound metabolism) in Aspergillus tanneri.
